propranolol pharmacodynamics pathway
Rattus rattus, Rat Genome Database Pathway Ontology annotations

The pathway of propanolol-target interaction and of the biochemical or physiological responses to drug. The drug is non-selective blocker of adrenergic receptor beta. Genetic variations can cause differences in the response of the organism to the drug.

Identifier: PW:0001854
Parent terms: is a propranolol drug pathway
Evidence codes: ISO sequence orthology

Genes annotated directly: ISO from SMPDB (52):
Kcnh2, Ryr2, Kcnj11, Cacnb1, Kcnj5, Tnnc1, Cacna1g, Tnnt1, Pln, Tnnt3, Atp1a1, Mylk, Cacna1c, Kcne2, Tpm2, Atp2a2, Slc8a1, Cacna2d2, Agtr1, Chrm2, Cacna1h, Atp1b4, Hcn4, Adrb1, Atp1a3,
Prkar1a, Fxyd2, Prkaca, Dlg1, Tnnc2, Tpm1, Tnni3, Kcnk1, Snta1, Tnni2, Kcnd3, Sntb2, Kcne1, Atp1b3, Itpr1, Kcnip2, Kcnj8, Abcc8, Atp1b2, Atp1b1, Kcnj2, Sntb1, Scn5a, Kcna5, Plcb1,
Abcc9, Kcnj3
